FMN biosynthesis in Mizugakiibacter sediminis

Class: Cofactor biosynthesis. Proteins placed by automatic annotation (unreviewed entries).

Sub-pathway: FMN from riboflavin (ATP route)
Step 1 of 1: riboflavin kinase (EC 2.7.1.26); FAD synthase (EC 2.7.7.2). Genes: MBSD_n2727 (A0A0K8QR64)
  riboflavin + ATP = FMN + ADP + H(+) [RHEA:14357]
  FMN + ATP + H(+) = FAD + diphosphate [RHEA:17237]
